Photobacterium_phosphoreum_A12_bc58__testmultiplegenomes.RAST.fbamodel (TheMEMOLab/SalmonMicrobialGenomeAtlas_SMGA): Phenylalanine, tyrosine and tryptophan biosynthesis
Organism: Photobacterium phosphoreum
19 reactions and 20 genes.
The model file names no subsystems; reactions are grouped by the subsystem or pathway that their identifiers have in BiGG, VMH, KEGG or MetaCyc, so a group may be only a fragment of its pathway.

reaction | equation | compartment | EC | gene rule | PMID
rxn01739_c0: ATP:shikimate 3-phosphotransferase | ATP + Shikimate => ADP + H+ + 3-phosphoshikimate | cytosol_0 | 2.7.1.71 | Photobacterium_phosphoreum_A12_bc58__testmultiplegenomes.RAST.CDS.373 | -
rxn02476_c0: Phosphoenolpyruvate 3 phosphoshikimate 5 O 1 carboxyvinyl transferase | Phosphoenolpyruvate + 3-phosphoshikimate <=> Phosphate + 5-O--1-Carboxyvinyl-3-phosphoshikimate | cytosol_0 | 2.5.1.19 | Photobacterium_phosphoreum_A12_bc58__testmultiplegenomes.RAST.CDS.11 or (Photobacterium_phosphoreum_A12_bc58__testmultiplegenomes.RAST.CDS.1835 or Photobacterium_phosphoreum_A12_bc58__testmultiplegenomes.RAST.CDS.1836) | -
rxn01255_c0: 5 O 1 Carboxyvinyl 3 phosphoshikimate phosphate lyase chorismate forming | 5-O--1-Carboxyvinyl-3-phosphoshikimate => Phosphate + Chorismate | cytosol_0 | 4.2.3.5 | Photobacterium_phosphoreum_A12_bc58__testmultiplegenomes.RAST.CDS.3188 or Photobacterium_phosphoreum_A12_bc58__testmultiplegenomes.RAST.CDS.3189 | -
rxn00727_c0: Chorismate pyruvate-lyase (amino-accepting) | L-Glutamine + Chorismate => Pyruvate + L-Glutamate + H+ + Anthranilate | cytosol_0 | 4.1.3.27 | Photobacterium_phosphoreum_A12_bc58__testmultiplegenomes.RAST.CDS.1793 and Photobacterium_phosphoreum_A12_bc58__testmultiplegenomes.RAST.CDS.1794 | -
rxn00791_c0: N 5 Phospho D ribosylanthranilate pyrophosphate phosphoribosyl transferase | Anthranilate + PRPP => PPi + H+ + N-5-phosphoribosyl-anthranilate | cytosol_0 | 2.4.2.18 | Photobacterium_phosphoreum_A12_bc58__testmultiplegenomes.RAST.CDS.1792 | -
rxn02508_c0: N-(5-Phospho-beta-D-ribosyl)anthranilate ketol-isomerase | N-5-phosphoribosyl-anthranilate <=> 1-(2-carboxyphenylamino)-1-deoxyribulose 5-phosphate | cytosol_0 | 5.3.1.24 | Photobacterium_phosphoreum_A12_bc58__testmultiplegenomes.RAST.CDS.1791 or Photobacterium_phosphoreum_A12_bc58__testmultiplegenomes.RAST.CDS.1790 | -
rxn02507_c0: 1 2 Carboxyphenylamino 1 deoxy D ribulose 5 phosphate carboxy lyasecyclizing | H+ + 1-(2-carboxyphenylamino)-1-deoxyribulose 5-phosphate => H2O + CO2 + Indoleglycerol phosphate | cytosol_0 | 4.1.1.48 | Photobacterium_phosphoreum_A12_bc58__testmultiplegenomes.RAST.CDS.1791 or Photobacterium_phosphoreum_A12_bc58__testmultiplegenomes.RAST.CDS.1790 | -
rxn01682_c0: 1S 2R 1 C indol 3 ylglycerol 3 phosphate D glyceraldehyde 3 phosphate lyase | Indoleglycerol phosphate <=> Glyceraldehyde3-phosphate + indol | cytosol_0 | 4.1.2.8, 4.2.1.20 | Photobacterium_phosphoreum_A12_bc58__testmultiplegenomes.RAST.CDS.1788 and Photobacterium_phosphoreum_A12_bc58__testmultiplegenomes.RAST.CDS.1789 | -
rxn00474_c0: L serine hydro lyase adding indole L tryptophan forming | L-Serine + indol => H2O + L-Tryptophan | cytosol_0 | 4.2.1.122, 4.2.1.20 | Photobacterium_phosphoreum_A12_bc58__testmultiplegenomes.RAST.CDS.1789 and Photobacterium_phosphoreum_A12_bc58__testmultiplegenomes.RAST.CDS.1788 | -
rxn01256_c0: Chorismate pyruvatemutase | Chorismate => Prephenate | cytosol_0 | 5.4.99.5 | (Photobacterium_phosphoreum_A12_bc58__testmultiplegenomes.RAST.CDS.11 or Photobacterium_phosphoreum_A12_bc58__testmultiplegenomes.RAST.CDS.10) or Photobacterium_phosphoreum_A12_bc58__testmultiplegenomes.RAST.CDS.10 | -
rxn01268_c0: Prephenate:NAD+ oxidoreductase(decarboxylating) | NAD + Prephenate => NADH + CO2 + p-hydroxyphenylpyruvate | cytosol_0 | 1.3.1.12 | Photobacterium_phosphoreum_A12_bc58__testmultiplegenomes.RAST.CDS.11 or (Photobacterium_phosphoreum_A12_bc58__testmultiplegenomes.RAST.CDS.1835 or Photobacterium_phosphoreum_A12_bc58__testmultiplegenomes.RAST.CDS.1836) | -
rxn01269_c0: Prephenate:NADP+ oxidoreductase(decarboxylating) | NADP + Prephenate => NADPH + CO2 + p-hydroxyphenylpyruvate | cytosol_0 | 1.3.1.13 | Photobacterium_phosphoreum_A12_bc58__testmultiplegenomes.RAST.CDS.11 | -
rxn01000_c0: prephenate hydro lyase decarboxylating phenylpyruvate forming | H+ + Prephenate => H2O + CO2 + Phenylpyruvate | cytosol_0 | 4.2.1.51, 4.2.1.91 | (Photobacterium_phosphoreum_A12_bc58__testmultiplegenomes.RAST.CDS.11 or Photobacterium_phosphoreum_A12_bc58__testmultiplegenomes.RAST.CDS.10) or Photobacterium_phosphoreum_A12_bc58__testmultiplegenomes.RAST.CDS.10 | -
rxn00726_c0: chorismate pyruvate lyase amino accepting anthranilate forming | NH3 + Chorismate => H2O + Pyruvate + H+ + Anthranilate | cytosol_0 | 4.1.3.27 | Photobacterium_phosphoreum_A12_bc58__testmultiplegenomes.RAST.CDS.1793 and Photobacterium_phosphoreum_A12_bc58__testmultiplegenomes.RAST.CDS.1794 | -
rxn01740_c0: Shikimate NADP plus 3 oxidoreductase | NADP + Shikimate <=> NADPH + H+ + 3-Dehydroshikimate | cytosol_0 | 1.1.1.25, 1.1.1.282 | Photobacterium_phosphoreum_A12_bc58__testmultiplegenomes.RAST.CDS.687 | -
rxn01332_c0: Phosphoenolpyruvate D erythrose 4 phosphate C 1 carboxyvinyltransferase phosphate hydrolysing 2 carboxy 2 oxoethyl forming | H2O + Phosphoenolpyruvate + D-Erythrose4-phosphate => Phosphate + DAHP | cytosol_0 | 2.5.1.54, 4.1.2.15 | Photobacterium_phosphoreum_A12_bc58__testmultiplegenomes.RAST.CDS.2103 or Photobacterium_phosphoreum_A12_bc58__testmultiplegenomes.RAST.CDS.12 or Photobacterium_phosphoreum_A12_bc58__testmultiplegenomes.RAST.CDS.3504 | -
rxn02212_c0: 2 Dehydro 3 deoxy D arabino heptonate 7 phosphate phosphate lyase cyclyzing | DAHP => Phosphate + 5-Dehydroquinate | cytosol_0 | 4.2.3.4 | Photobacterium_phosphoreum_A12_bc58__testmultiplegenomes.RAST.CDS.372 | -
rxn02213_c0: 3-Dehydroquinate hydro-lyase | 5-Dehydroquinate => H2O + 3-Dehydroshikimate | cytosol_0 | 4.2.1.10 | Photobacterium_phosphoreum_A12_bc58__testmultiplegenomes.RAST.CDS.849 | -
rxn00525_c0: L-arogenate:NAD+ oxidoreductase | NAD + Pretyrosine => NADH + CO2 + L-Tyrosine | cytosol_0 | 1.3.1.43, 1.3.1.79 | Photobacterium_phosphoreum_A12_bc58__testmultiplegenomes.RAST.CDS.11 | -